Organism: Bos taurus

Receptors in cell-cell communication lists:
1. CD4: listed by ConnectomeDB2025; inferred from the human pair; PMID 10479680, 1851800
2. CD9 (CD9 antigen): listed by ConnectomeDB2025; inferred from the human pair; PMID 16144798, 29884309

Ligand: IL16
Protein name: Pro-interleukin-16